Biotin biosynthesis in Arthrobotrys flagrans

Class: Cofactor biosynthesis. Proteins placed by automatic annotation (unreviewed entries).

Other members. Genes: DFL_000005 (A0A437ACZ3)
